Pathway: Valine, leucine and isoleucine biosynthesis - Candidatus Paraluminiphilus aquimaris
KEGG pathway paqm00290
Organism: Candidatus Paraluminiphilus aquimaris (Prokaryotes > Bacteria > other Gammaproteobacteria > Paraluminiphilus)
Derived from the reference map by orthology, which does not show that the pathway is active here.
Class: Metabolism > Amino acid metabolism

## Valine/isoleucine biosynthesis, pyruvate => valine / 2-oxobutanoate => isoleucine (module M00019, complete in this genome)
Step 1: Pyruvate => (S)-2-Acetolactate. (S)-2-Acetolactate + CO2 <=> 2 Pyruvate (R00226, EC 2.2.1.6). Catalysed by acetolactate synthase I/II/III large subunit: E0F26_05750, E0F26_07010; acetolactate synthase I/III small subunit: ilvN (E0F26_05755).
Step 2: (S)-2-Acetolactate <=> 3-Hydroxy-3-methyl-2-oxobutanoic acid (R05071, EC 1.1.1.86). Catalysed by ketol-acid reductoisomerase: ilvC (E0F26_05820).
Step 3: 3-Hydroxy-3-methyl-2-oxobutanoic acid <=> (R)-2,3-Dihydroxy-3-methylbutanoate. (R)-2,3-Dihydroxy-3-methylbutanoate + NADP+ <=> 3-Hydroxy-3-methyl-2-oxobutanoic acid + NADPH + H+ (R04440, EC 1.1.1.86). Catalysed by ketol-acid reductoisomerase: ilvC.
- Alternative to steps 2-3: (S)-2-Acetolactate => (R)-2,3-Dihydroxy-3-methylbutanoate. (R)-2,3-Dihydroxy-3-methylbutanoate + NADP+ <=> (S)-2-Acetolactate + NADPH + H+ (R04439, EC 1.1.1.86). Catalysed by ketol-acid reductoisomerase: ilvC.
Step 4: (R)-2,3-Dihydroxy-3-methylbutanoate => 3-Methyl-2-oxobutanoic acid. (R)-2,3-Dihydroxy-3-methylbutanoate <=> 3-Methyl-2-oxobutanoic acid + H2O (R04441, EC 4.2.1.9). Catalysed by dihydroxy-acid dehydratase: E0F26_02935.
Step 5: 3-Methyl-2-oxobutanoic acid => L-Valine. L-Valine + 2-Oxoglutarate <=> 3-Methyl-2-oxobutanoic acid + L-Glutamate (R01214, EC 2.6.1.42). Catalysed by branched-chain amino acid aminotransferase: E0F26_01905, E0F26_02955.
Step 6: New starting compound: 2-Oxobutanoate => (S)-2-Aceto-2-hydroxybutanoate. Pyruvate + 2-Oxobutanoate <=> (S)-2-Aceto-2-hydroxybutanoate + CO2 (R08648, EC 2.2.1.6). Catalysed by acetolactate synthase I/II/III large subunit: E0F26_05750, E0F26_07010; acetolactate synthase I/III small subunit: ilvN.
Step 7: (S)-2-Aceto-2-hydroxybutanoate <=> (R)-3-Hydroxy-3-methyl-2-oxopentanoate (R05069, EC 1.1.1.86). Catalysed by ketol-acid reductoisomerase: ilvC.
Step 8: (R)-3-Hydroxy-3-methyl-2-oxopentanoate <=> (R)-2,3-Dihydroxy-3-methylpentanoate. (R)-2,3-Dihydroxy-3-methylpentanoate + NADP+ <=> (R)-3-Hydroxy-3-methyl-2-oxopentanoate + NADPH + H+ (R05068, EC 1.1.1.86). Catalysed by ketol-acid reductoisomerase: ilvC.
Step 9: (R)-2,3-Dihydroxy-3-methylpentanoate => (S)-3-Methyl-2-oxopentanoic acid. (R)-2,3-Dihydroxy-3-methylpentanoate <=> (S)-3-Methyl-2-oxopentanoic acid + H2O (R05070, EC 4.2.1.9). Catalysed by dihydroxy-acid dehydratase: E0F26_02935.
Step 10: (S)-3-Methyl-2-oxopentanoic acid => L-Isoleucine. L-Isoleucine + 2-Oxoglutarate <=> (S)-3-Methyl-2-oxopentanoic acid + L-Glutamate (R02199, EC 2.6.1.42). Catalysed by branched-chain amino acid aminotransferase: E0F26_01905, E0F26_02955.

## Leucine biosynthesis, 2-oxoisovalerate => 2-oxoisocaproate (module M00432, complete in this genome)
Step 1: 3-Methyl-2-oxobutanoic acid + Acetyl-CoA => alpha-Isopropylmalate. alpha-Isopropylmalate + CoA <=> Acetyl-CoA + 3-Methyl-2-oxobutanoic acid + H2O (R01213, EC 2.3.3.13). Catalysed by 2-isopropylmalate synthase: leuA (E0F26_02920).
Step 2: alpha-Isopropylmalate <=> (2R,3S)-3-Isopropylmalate. alpha-Isopropylmalate <=> 2-Isopropylmaleate + H2O (R03968, EC 4.2.1.33). Catalysed by 3-isopropylmalate/(R)-2-methylmalate dehydratase large subunit: leuC (E0F26_08315); 3-isopropylmalate/(R)-2-methylmalate dehydratase small subunit: leuD (E0F26_08320). Then: (2R,3S)-3-Isopropylmalate <=> 2-Isopropylmaleate + H2O (R04001, EC 4.2.1.33). Catalysed by 3-isopropylmalate/(R)-2-methylmalate dehydratase large subunit: leuC; 3-isopropylmalate/(R)-2-methylmalate dehydratase small subunit: leuD.
Step 3: (2R,3S)-3-Isopropylmalate => 4-Methyl-2-oxopentanoate. (2R,3S)-3-Isopropylmalate + NAD+ <=> (2S)-2-Isopropyl-3-oxosuccinate + NADH + H+ (R04426, EC 1.1.1.85). Catalysed by 3-isopropylmalate dehydrogenase: leuB (E0F26_08325). Then: 4-Methyl-2-oxopentanoate + CO2 <=> (2S)-2-Isopropyl-3-oxosuccinate (R01652). Non-enzymatic.

## Isoleucine biosynthesis, pyruvate => 2-oxobutanoate (module M00535, partly present)
Step 1: Pyruvate => (R)-2-Methylmalate. Reaction R07399. No gene is listed for this step.
Step 2: (R)-2-Methylmalate => 2-Methylmaleate. (R)-2-Methylmalate <=> 2-Methylmaleate + H2O (R03896, EC 4.2.1.35). Catalysed by 3-isopropylmalate/(R)-2-methylmalate dehydratase large subunit: leuC; 3-isopropylmalate/(R)-2-methylmalate dehydratase small subunit: leuD.
Step 3: 2-Methylmaleate => D-erythro-3-Methylmalate. 2-Methylmaleate + H2O <=> D-erythro-3-Methylmalate (R03898, EC 4.2.1.35). Catalysed by 3-isopropylmalate/(R)-2-methylmalate dehydratase large subunit: leuC; 3-isopropylmalate/(R)-2-methylmalate dehydratase small subunit: leuD.
Step 4: D-erythro-3-Methylmalate => 2-Oxobutanoate. 2-Oxobutanoate + CO2 + NADH + H+ <=> D-erythro-3-Methylmalate + NAD+ (R00994, EC 1.1.1.85). Catalysed by 3-isopropylmalate dehydrogenase: leuB.

## Further reactions
- L-Threonine => 2-Oxobutanoate. L-Threonine <=> 2-Oxobutanoate + Ammonia (R00996, EC 4.3.1.19). Catalysed by threonine dehydratase: ilvA (E0F26_02280), E0F26_07710.
- 3-Methyl-2-oxobutanoic acid <=> L-Valine. L-Valine + Pyruvate <=> 3-Methyl-2-oxobutanoic acid + L-Alanine (R01215, EC 2.6.1.66). Catalysed by valine--pyruvate aminotransferase: E0F26_09975.
- 3-Methyl-2-oxobutanoic acid => L-Valine. L-Valine + H2O + NAD+ <=> 3-Methyl-2-oxobutanoic acid + Ammonia + NADH + H+ (R01434, EC 1.4.1.9). Catalysed by leucine dehydrogenase: E0F26_08445.
- (S)-3-Methyl-2-oxopentanoic acid => L-Isoleucine. L-Isoleucine + NAD+ + H2O <=> (S)-3-Methyl-2-oxopentanoic acid + Ammonia + NADH + H+ (R02196, EC 1.4.1.9). Catalysed by leucine dehydrogenase: E0F26_08445.
- L-Leucine <=> 4-Methyl-2-oxopentanoate. L-Leucine + H2O + NAD+ <=> 4-Methyl-2-oxopentanoate + Ammonia + NADH + H+ (R01088, EC 1.4.1.9). Catalysed by leucine dehydrogenase: E0F26_08445.
- L-Leucine <=> 4-Methyl-2-oxopentanoate. L-Leucine + 2-Oxoglutarate <=> 4-Methyl-2-oxopentanoate + L-Glutamate (R01090, EC 2.6.1.42). Catalysed by branched-chain amino acid aminotransferase: E0F26_01905, E0F26_02955.

## Modules complete in this genome
- Valine/isoleucine biosynthesis, pyruvate => valine / 2-oxobutanoate => isoleucine (M00019)
- Isoleucine biosynthesis, threonine => 2-oxobutanoate => isoleucine (M00570)
- Leucine biosynthesis, 2-oxoisovalerate => 2-oxoisocaproate (M00432)
